Glycerol degradation via glycerol kinase pathway in Danionella cerebrum

Class: Polyol metabolism. Proteins placed by automatic annotation (unreviewed entries).

Other members. Genes: DNTS_029408 (A0A553QUP4), DNTS_006748 (A0A553QZ99)
